Riboflavin biosynthesis in Streptomyces silvensis

Class: Cofactor biosynthesis. Proteins placed by automatic annotation (unreviewed entries).

Sub-pathway: 2-hydroxy-3-oxobutyl phosphate from D-ribulose 5-phosphate
Step 1 of 1: 3,4-dihydroxy-2-butanone-4-phosphate synthase (EC 4.1.99.12); GTP cyclohydrolase II (EC 3.5.4.25). Genes: ribBA (AT728_02895, A0A0W7WUC3)
  D-ribulose 5-phosphate = (2S)-2-hydroxy-3-oxobutyl phosphate + formate + H(+) [RHEA:18457]
  GTP + 4 H2O = 2,5-diamino-6-hydroxy-4-(5-phosphoribosylamino)-pyrimidine + formate + 2 phosphate + 3 H(+) [RHEA:23704]

Sub-pathway: riboflavin from 2-hydroxy-3-oxobutyl phosphate and 5-amino-6-(D-ribitylamino)uracil
Step 1 of 2: 6,7-dimethyl-8-ribityllumazine synthase (EC 2.5.1.78). Genes: ribH (AT728_02900, A0A0W7WUK2)
  (2S)-2-hydroxy-3-oxobutyl phosphate + 5-amino-6-(D-ribitylamino)uracil = 6,7-dimethyl-8-(1-D-ribityl)lumazine + phosphate + 2 H2O + H(+) [RHEA:26152]
